Pathway: Naphthalene degradation - Acinetobacter indicus
KEGG pathway aid00626
Organism: Acinetobacter indicus (Prokaryotes > Bacteria > other Gammaproteobacteria > Acinetobacter)
Projected from a reference pathway through KEGG orthologs, so not all of it need apply to this organism.
Class: Metabolism > Xenobiotics biodegradation and metabolism

Reactions
- 1-Hydroxymethylnaphthalene => 1-Naphthaldehyde. 1-Hydroxymethylnaphthalene + NAD+ <=> 1-Naphthaldehyde + NADH + H+ (R06917, EC 1.1.1.1). Catalysed by S-(hydroxymethyl)glutathione dehydrogenase / alcohol dehydrogenase: CTZ23_02555, CTZ23_06885; alcohol dehydrogenase: CTZ23_08190.
- (2-Naphthyl)methanol => 2-Naphthaldehyde. (2-Naphthyl)methanol + NAD+ <=> 2-Naphthaldehyde + NADH + H+ (R06927, EC 1.1.1.1). Catalysed by S-(hydroxymethyl)glutathione dehydrogenase / alcohol dehydrogenase: CTZ23_02555, CTZ23_06885; alcohol dehydrogenase: CTZ23_08190.

Compounds on the reference map, across all species
Catechol; Succinyl-CoA; 2,5-Dihydroxybenzoate; Salicylate; Naphthalene; (2-Naphthyl)methanol; 2,3-Dihydroxytoluene; Naphthalene-1,2-diol; 1-Hydroxy-2-naphthoate; cis-1,2-Dihydronaphthalene-1,2-diol; Salicylaldehyde; trans-o-Hydroxybenzylidenepyruvate; 2-Hydroxychromene-2-carboxylate; 4-Methylcatechol; 1-Methylnaphthalene; cis-1,2-Dihydroxy-1,2-dihydro-8-methylnaphthalene; 1,2-Dihydroxy-8-methylnaphthalene; 2-Hydroxy-8-methylchromene-2-carboxylate; 2-Hydroxy-3-methylbenzalpyruvate; 3-Methylsalicylaldehyde; 3-Methylsalicylate; 1-Hydroxymethylnaphthalene; 1-Naphthaldehyde; 1-Naphthoic acid; cis-1,2-Dihydroxy-1,2-dihydro-8-carboxynaphthalene; 1,2-Dihydroxy-8-carboxynaphthalene; 2-Carboxy-2-hydroxy-8-carboxychromene; 2-Hydroxy-3-carboxybenzalpyruvate; 3-Formylsalicylic acid; 2-Hydroxyisophthalic acid; 2-Methylnaphthalene; 2-Naphthaldehyde; 4-Formylsalicylic acid; 2-Naphthoic acid; cis-1,2-Dihydroxy-1,2-dihydro-7-methylnaphthalene; 4-Methylsalicylate; cis-1,2-Dihydroxy-1,2-dihydro-7-hydroxymethylnaphthalene; 1,2-Dihydroxy-7-hydroxymethylnaphthalene; 2-Hydroxy-7-hydroxymethylchromene-2-carboxylate; 2-Hydroxy-4-hydroxymethylbenzalpyruvate; 4-Hydroxymethylsalicylaldehyde; 4-Hydroxymethylsalicylate; 4-Hydroxymethylcatechol; 5,6,7,8-Tetrahydro-2-naphthoic acid; cis-2-Carboxycyclohexyl-acetic acid; Decahydro-2-naphthoic acid; Tetralin; 2-Naphtylmethylsuccinic acid; Naphthyl-2-methyl-succinyl-CoA; Naphthyl-2-methylene-succinyl-CoA; Naphthyl-2-hydroxymethyl-succinyl CoA; Naphthyl-2-oxomethyl-succinyl-CoA; 2-Naphthoyl-CoA; 1,6-Naphthalenedisulfonic acid; 2,6-Naphthalenedisulfonic acid; 1,2-Dihydroxynaphthalene-6-sulfonate; (Z)-4-(2-Hydroxy-5-sulfonatophenyl)-2-oxo-3-butenoate; 5-Sulfosalicylate; 1-Naphthalenesulfonic acid; 2-Naphthalenesulfonic acid

Related pathways
- Tyrosine metabolism; Benzoate degradation; Xylene degradation
